2775496.3 (emmamglass/ProbioticsAndWomensHealth): Valine, leucine and isoleucine biosynthesis
Organism: Mycobacterium senriense
17 reactions and 19 genes.
The model file names no subsystems; reactions are grouped by the subsystem or pathway that their identifiers have in BiGG, VMH, KEGG or MetaCyc, so a group may be only a fragment of its pathway.
The model names genes by KEGG entries, such as mpa:MAP_2255. These are probably homologs, not this organism's own genes.

reaction | equation | compartment | EC | gene rule | PMID
rxn32196_c: (R)-2-Methylmalate Hydro-Lyase | D-Citramalate ⇌ H2O + Citraconate | cytosol | 4.2.1.35 | mpa:MAP_2255 or mchi:AN480_19320 or mav:MAV_3838 or mavi:RC58_07815 | -
rxn33387_c: 2-methylmaleate hydratase | Citraconate + H2O ⇌ D-erythro-3-Methylmalate | cytosol | - | mpa:MAP_2255 or mchi:AN480_19320 or mav:MAV_3838 or mavi:RC58_07815 | -
rxn32091_c: (2R,3S)-3-methylmalate:NAD+ oxidoreductase | NAD + D-erythro-3-Methylmalate → NADH + CO2 + 2-Oxobutyrate | cytosol | 1.1.1.85 | mit:OCO_36650 | -
rxn27667_c: Acetolactate Synthase | Pyruvate + H+ + 2-Oxobutyrate ⇌ CO2 + 2-Aceto-2-hydroxybutanoate | cytosol | 2.2.1.6 | mmal:CKJ54_17390 or mxe:MYXE_39350 or myo:OEM_37350 or mir:OCQ_37460 or mchi:AN480_14320 or mav:MAV_4935 or msa:Mycsm_04004 or mfj:MFLOJ_32730 or mmal:CKJ54_02710 | -
rxn32798_c: (S)-2-Aceto-2-hydroxybutanoate:NADP+ oxidoreductase (isomerizing) | 2-Aceto-2-hydroxybutanoate ⇌ (R)-3-Hydroxy-3-methyl-2-oxopentanoate | cytosol | 1.1.1.86, 5.4.99.3 | mpa:MAP_3036c | -
rxn31982_c: (R)-2,3-Dihydroxy-3-methylpentanoate:NADP+ oxidoreductase | 2,3-Dihydroxy-3-methylvalerate + NADP ⇌ NADPH + H+ + (R)-3-Hydroxy-3-methyl-2-oxopentanoate | cytosol | 1.1.1.86 | mpa:MAP_3036c | -
rxn33015_c: Isopropylmalate Isomerase | 3-Isopropylmalate ⇌ H2O + 2-Isopropylmaleate | cytosol | 4.2.1.33 | mpa:MAP_2255 or mchi:AN480_19320 or mav:MAV_3838 or mavi:RC58_07815 | -
rxn27543_c: Isopropylmalate Isomerase | 2-Isopropylmalate ⇌ 2-Isopropylmaleate + H2O | cytosol | 4.2.1.33 | mpa:MAP_2255 or mchi:AN480_19320 or mav:MAV_3838 or mavi:RC58_07815 | -
rxn29946_c: Valine--Pyruvate Aminotransferase | Pyruvate + L-Valine ⇌ L-Alanine + 3-Methyl-2-oxobutanoate | cytosol | 2.6.1.66 | mpa:MAP_3830c | -
rxn30151_c: 2-Isopropylmalate Synthase | H2O + Acetyl-CoA + 3-Methyl-2-oxobutanoate → CoA + H+ + 2-Isopropylmalate | cytosol | 2.3.3.13, 4.1.3.12 | mmal:CKJ54_01660 or rop:ROP_52150 | -
rxn31783_c: (R)-2,3-Dihydroxy-3-methylbutanoate:NADP+ oxidoreductase | NADP + 2,3-Dihydroxy-isovalerate ⇌ NADPH + H+ + 2-Oxo-3-hydroxyisovalerate | cytosol | 1.1.1.86 | mpa:MAP_3036c | -
rxn32500_c: (S)-2-Acetolactate methylmutase | (2S)-2-hydroxy-2-methyl-3-oxobutanoate ⇌ 2-Oxo-3-hydroxyisovalerate | cytosol | 1.1.1.86, 5.4.99.3 | mpa:MAP_3036c | -
rxn30334_c: (S)-2-acetolactate pyruvate-lyase (carboxylating) | 2 Pyruvate + H+ → CO2 + (2S)-2-hydroxy-2-methyl-3-oxobutanoate | cytosol | 2.2.1.6, 4.1.3.18 | mmal:CKJ54_17390 or mxe:MYXE_39350 or myo:OEM_37350 or mir:OCQ_37460 or mchi:AN480_14320 or mav:MAV_4935 or msa:Mycsm_04004 or mfj:MFLOJ_32730 or mmal:CKJ54_02710 | -
rxn35351_c: (R)-2,3-Dihydroxy-3-methylbutanoate:NADP+ oxidoreductase (isomerizing) | (2S)-2-hydroxy-2-methyl-3-oxobutanoate + NADPH + H+ ⇌ (2R)-2,3-dihydroxy-3-methylbutanoate + NADP | cytosol | 1.1.1.86 | mpa:MAP_3036c | -
rxn35527_c: (R)-2,3-Dihydroxy-3-methylbutanoate hydro-lyase | (2R)-2,3-dihydroxy-3-methylbutanoate → H2O + 3-Methyl-2-oxobutanoate | cytosol | 4.2.1.9 | mit:OCO_49080 | -
rxn37956_c: (2R,3S)-3-isopropylmalate:NAD+ oxidoreductase | NAD + 3-Isopropylmalate ⇌ 2-isopropyl-3-oxosuccinate + NADH + H+ | cytosol | 1.1.1.85 | mit:OCO_36650 | -
rxn27818_c: Dihydroxy-Acid Dehydratase | 2,3-Dihydroxy-3-methylvalerate → H2O + 3MOP | cytosol | 4.2.1.9 | mit:OCO_49080 | -